Starch and sucrose metabolism in Demetria terragena DSM 11295
Subsystem of EMBL GEMs Demetria terragena DSM 11295, a genome-scale metabolic model of Demetria terragena DSM 11295. It holds 3 reactions and 4 genes.
The model file names no subsystems; reactions are grouped by the subsystem or pathway that their identifiers have in BiGG, VMH, KEGG or MetaCyc, so a group may be only a fragment of its pathway.

- H2O + Maltose 6'-phosphate → D-Glucose 6-phosphate + D-Glucose in the cytosol. Maltose 6  phosphate glucosidase (EC 3.2.1.122), encoded by WP_018154997.1.
- H2O + Maltose → 2 D-Glucose in the cytosol. Alpha glucosidase (EC 3.2.1.20), encoded by WP_051080207.1 or WP_083915504.1.
- Maltose + Phosphate → D-Glucose + Beta D Glucose 1 phosphate in the cytosol. Maltose phosphorylase (EC 2.4.1.8), encoded by WP_018155845.1.